AGORA2 Collinsella aerofaciens ERR1022300: Propanoate metabolism
Organism: Collinsella aerofaciens ERR1022300
3 reactions and 5 genes.

reaction | equation | compartment | EC | gene rule | PMID
OBTFL: 2-Oxobutanoate formate lyase | 2-Oxobutanoate + CoA -> Formate + Propanoyl-CoA | cytosol | 2.3.1.54 | ERR1022300.contigs.RAST.CDS.219 or ERR1022300.contigs.RAST.CDS.220 | -
PTA2: Phosphate acetyltransferase | phosphate + Propanoyl-CoA -> CoA + Propanoyl phosphate | cytosol | 2.3.1.8 | ERR1022300.contigs.RAST.CDS.1246 | -
PPAKr: Propionate kinase | ADP + Propanoyl phosphate <-> ATP + Propionate | cytosol | 2.7.2.1 | ERR1022300.contigs.RAST.CDS.1244 or ERR1022300.contigs.RAST.CDS.1245 | -

Genes: ERR1022300.contigs.RAST.CDS.219, ERR1022300.contigs.RAST.CDS.220, ERR1022300.contigs.RAST.CDS.1244, ERR1022300.contigs.RAST.CDS.1245, ERR1022300.contigs.RAST.CDS.1246